Porphyrin and chlorophyll metabolism in Secundilactobacillus pentosiphilus
Subsystem of Lactobacillus sp. IWT25 strain IWT25 (Tjmoutinho/Lactobacillus), a genome-scale metabolic model of Secundilactobacillus pentosiphilus. It holds 27 reactions and 4 genes.
The model file names no subsystems; reactions are grouped by the subsystem or pathway that their identifiers have in BiGG, VMH, KEGG or MetaCyc, so a group may be only a fragment of its pathway.

reaction | equation | compartment | EC | gene rule | PMID
rxn04052_c: precorrin-8X methylmutase | 2 H+ + Cobalt-precorrin 8 <=> Cobyrinate | cytosol | 5.4.1.2, 5.4.99.60 | 1714682_._3_._peg_._62 | -
rxn06979_c: cobyrinate:L-glutamine amido-ligase (ADP-forming) | 2 H2O + 2 ATP + 2 L-Glutamine + Cobyrinate <=> 2 ADP + 2 Phosphate + 2 L-Glutamate + 2 H+ + Cob(II)yrinate diamide | cytosol | 6.3.5.11 | 1714682_._3_._peg_._1670 | -
rxn06937_c: L-Glutamate:tRNA(Glu) ligase (AMP-forming) | ATP + L-Glutamate + tRNA-Glu => PPi + AMP + H+ + L-Glutamyl-tRNA-Glu | cytosol | 6.1.1.17, 6.1.1.24 | 1714682_._3_._peg_._1831 | -
rxn03540_c: adenosylcobyric acid synthase (glutamine-hydrolysing) | 4 ADP + 4 Phosphate + 4 L-Glutamate + 4 H+ + Adenosylcobyric acid => 4 H2O + 4 ATP + 4 L-Glutamine + Adenosyl cobyrinate diamide | cytosol | 6.3.5.10 | - | -
rxn03535_c: ATP:cob(I)yrinic acid-a,c-diamide Cobeta-adenosyltransferase | Triphosphate + Adenosyl cobyrinate diamide => ATP + H+ + Cob(I)yrinate diamide | cytosol | 2.5.1.17 | - | -
rxn03512_c: Precorrin 8X 11,12-methylmutase | 3 H+ + Precorrin 8 <=> Hydrogenobyrinate | cytosol | 5.4.1.2, 5.4.99.61 | 1714682_._3_._peg_._62 | -
rxn00224_c: protoheme ferro-lyase (protoporphyrin-forming) | Heme + 2 H+ => Protoporphyrin + Fe2+ | cytosol | 4.99.1.1 | - | -
rxn02304_c: Protoporphyrinogen-IX:oxygen oxidoreductase | 6 H2O + 2 Protoporphyrin => 3 O2 + 2 ProtoporphyrinogenIX | cytosol | 1.3.3.4 | - | -
rxn02303_c: Coproporphyrinogen:oxygen oxidoreductase(decarboxylating) | 2 H2O + 2 CO2 + ProtoporphyrinogenIX => O2 + 2 H+ + CoproporphyrinogenIII | cytosol | 1.3.3.3 | - | -
rxn02288_c: Uroporphyrinogen-III carboxy-lyase | 4 CO2 + CoproporphyrinogenIII => 4 H+ + UroporphyrinogenIII | cytosol | 4.1.1.37 | - | -
rxn02287_c: S-Adenosyl-L-methionine:uroporphyrin-III C-methyltransferase | 2 S-Adenosyl-L-methionine + UroporphyrinogenIII => 2 S-Adenosyl-homocysteine + H+ + Precorrin 2 | cytosol | 2.1.1.107 | - | -
rxn04048_c: cobalt-precorrin-4 methyltransferase | S-Adenosyl-homocysteine + H+ + Cobalt-precorrin 5 => S-Adenosyl-L-methionine + Cobalt-precorrin 4 | cytosol | 2.1.1.133 | - | -
rxn04047_c: precorrin-3B C17-methyltransferase | S-Adenosyl-homocysteine + Cobalt-precorrin 4 => S-Adenosyl-L-methionine + Cobalt-precorrin 3 | cytosol | 2.1.1.131 | - | -
rxn02774_c: S-Adenosyl-L-methionine:uroporphyrin-III C-methyltransferase | NAD + Precorrin 2 => NADH + 2 H+ + Sirohydrochlorin | cytosol | 1.3.1.76 | - | -
rxn02056_c: S-Adenosyl-L-methionine:uroporphyrin-III C-methyltransferase | Sirohydrochlorin + Fe2+ => 2 H+ + Siroheme | cytosol | 4.99.1.4 | - | -
rxn04050_c: precorrin-6A reductase | NADP + Cobalt-precorrin 6B => NADPH + H+ + Cobalt-precorrin 6 | cytosol | 1.3.1.54 | - | -
rxn05029_c: ATP:cobinamide Cobeta-adenosyltransferase | ATP + H+ + Cobinamide => Triphosphate + Adenosyl cobinamide | cytosol | 2.5.1.17 | - | -
rxn03536_c: Adenosyl cobinamide kinase | ATP + Adenosyl cobinamide <=> ADP + H+ + Adenosyl cobinamide phosphate | cytosol | 2.7.1.156 | 1714682_._3_._peg_._2099 | -
rxn04413_c: rxn04413 | GTP + Adenosyl cobinamide <=> GDP + H+ + Adenosyl cobinamide phosphate | cytosol | 2.7.1.156 | 1714682_._3_._peg_._2099 | -
rxn03537_c: Adenosyl cobinamide phosphate guanyltransferase | GTP + Adenosyl cobinamide phosphate => PPi + H+ + Adenosylcobinamide-GDP | cytosol | 2.7.7.62 | - | -
rxn03538_c: Adenosylcobalamin 5'-phosphate synthase | alpha-Ribazole + Adenosylcobinamide-GDP => H+ + GMP + Calomide | cytosol | 2.7.8.26 | - | -
rxn04384_c: adenosylcobyric acid:(R)-1-aminopropan-2-yl phosphate ligase | ADP + Phosphate + H+ + Adenosyl cobinamide phosphate => ATP + (R)-1-Aminopropan-2-yl phosphate + Adenosylcobyric acid | cytosol | 6.3.1.10 | - | -
rxn04385_c: L-threonine-O-3-phosphate carboxy-lyase | CO2 + (R)-1-Aminopropan-2-yl phosphate => H+ + L-Threonine phosphate | cytosol | 4.1.1.81 | - | -
rxn10609_c: ATP:L-threonine O-phosphotransferase | ADP + H+ + L-Threonine phosphate => ATP + L-Threonine | cytosol | 2.7.1.-, 2.7.1.177 | - | -
rxn04045_c: sirohydrochlorin cobalt-lyase | 2 H+ + Cobalt-precorrin 2 => Co2+ + Sirohydrochlorin | cytosol | 4.99.1.3 | - | -
rxn02897_c: Nicotinate-nucleotide:dimethylbenzimidazole phospho-D-ribosyltransferase | Nicotinate ribonucleotide + Dimethylbenzimidazole => H+ + Niacin + alpha-Ribazole 5'-phosphate | cytosol | 2.4.2.21 | - | -
rxn03150_c: alpha-ribazole 5-phosphate phosphatase | H2O + alpha-Ribazole 5'-phosphate => Phosphate + alpha-Ribazole | cytosol | 3.1.3.73 | - | -